Phenylalanine metabolism in Staphylococcus equorum subsp equorum Mu2
Subsystem of AGORA2 Staphylococcus equorum subsp equorum Mu2, a genome-scale metabolic model of Staphylococcus equorum subsp equorum Mu2, version 2.01. It holds 11 reactions and 13 genes.

- D-Erythrose 4-phosphate + H2O + Phosphoenolpyruvate -> 2-Dehydro-3-deoxy-D-arabino-heptonate 7-phosphate + phosphate in the cytosol. 3-deoxy-D-arabino-heptulosonate 7-phosphate synthetase (EC 4.1.2.15), encoded by unknown genes and g.24945.CDS.2527.
- 2-Dehydro-3-deoxy-D-arabino-heptonate 7-phosphate -> 3-Dehydroquinate + phosphate in the cytosol. 3-dehydroquinate synthase (EC 4.2.3.4), encoded by g.24945.CDS.2272.
- 3-Dehydroquinate -> 3-Dehydroshikimate + H2O in the cytosol. 3-dehydroquinate dehydratase, irreversible (EC 4.2.1.10), encoded by g.24945.CDS.1133.
- 3-Dehydroshikimate + H+ + NADPH <-> NADP+ + Shikimate in the cytosol. shikimate dehydrogenase (EC 1.1.1.25), encoded by g.24945.CDS.2688.
- ATP + Shikimate -> ADP + H+ + Shikimate 5-phosphate in the cytosol. shikimate kinase (EC 2.7.1.71), encoded by 1159488.5.2453_1.peg.
- Phosphoenolpyruvate + Shikimate 5-phosphate <-> 5-O-(1-Carboxyvinyl)-3-phosphoshikimate + phosphate in the cytosol. 3-phosphoshikimate 1-carboxyvinyltransferase (EC 2.5.1.19), encoded by 1159488.5.2389.peg.
- 5-O-(1-Carboxyvinyl)-3-phosphoshikimate -> chorismate + phosphate in the cytosol. chorismate synthase (EC 4.2.3.5), encoded by 1159488.5.2391_9.peg.
- chorismate -> Prephenate in the cytosol. chorismate mutase (EC 5.4.99.5), encoded by 1159488.5.2646_10.peg.
- L-Arogenate + Oxaloacetate <-> L-aspartate + Prephenate in the cytosol. L-arogenate:2-oxoglutarate aminotransferase (EC 2.6.1.57), encoded by 1159488.5.135_21.peg or 1159488.5.1512_21.peg or 1159488.5.1555_17.peg or 1159488.5.555_20.peg.
- H+ + Prephenate -> CO2 + H2O + keto-phenylpyruvate in the cytosol. prephenate dehydratase (EC 4.2.1.51), encoded by 1159488.5.110_13.peg.
- 2-Oxoglutarate + L-phenylalanine <-> L-glutamate + keto-phenylpyruvate in the cytosol. Phenylalanine Transaminase (EC 2.6.1.1, 2.6.1.42, 2.6.1.5, 2.6.1.57, 2.6.1.58, 2.6.1.9), encoded by 1159488.5.135_21.peg or 1159488.5.1512_21.peg or 1159488.5.1555_17.peg or 1159488.5.555_20.peg.

Genes: 1159488.5.2646_10.peg, 1159488.5.2391_9.peg, g.24945.CDS.2527, g.24945.CDS.2272, g.24945.CDS.1133, 1159488.5.135_21.peg, 1159488.5.1512_21.peg, 1159488.5.1555_17.peg, 1159488.5.555_20.peg, 1159488.5.110_13.peg, 1159488.5.2389.peg, g.24945.CDS.2688, 1159488.5.2453_1.peg